Chromatin organisation > nucleosome remodeling > SWI/SNF chromatin remodeling complexes > core modules > component SWP73
Beta vulgaris subsp. vulgaris, MapMan bin assignment (MapMan store resource 534)

Identifier: 12.4.1.1.3
Parent bin: Chromatin organisation > nucleosome remodeling > SWI/SNF chromatin remodeling complexes > core modules

Genes assigned to this bin (2):
- bv5_110370_kfpr
- bv6_131950_xcgm
